Pathway: Pentose and glucuronate interconversions - Leptospira gorisiae
KEGG pathway lgor00040
Organism: Leptospira gorisiae (Prokaryotes > Bacteria > Spirochaetota > Leptospira)
Derived from the reference map by orthology, which does not show that the pathway is active here.
Only part of this genome's gene assignments is listed here.
Class: Metabolism > Carbohydrate metabolism

Reactions:
* D-Ribulose 5-phosphate <=> D-Xylulose 5-phosphate (R01529, EC 5.1.3.1). Catalysed by ribulose-phosphate 3-epimerase: rpe (AB3N59_09550).
